molybdenum cofactor biosynthesis

Organism: Camellia sinensis
Source: TeaCyc enzyme list, placed on PMN pathways by enzyme name (computationally predicted pathway/genome database)

Identifier: PWY-6823
Pathway class: Molybdenum-Containing Cofactor Biosynthesis
Linked pathways: molybdopterin -> molybdenum cofactor biosynthesis
Evidence in the reference record: experimental

Summary (from the reference record of this pathway):
General Background The transition element molybdenum (Mo) has been long known as an essential micronutrient across the kingdoms of plants, animals, fungi and bacteria. However, molybdate itself is catalytically inactive and, with the exception of bacterial nitrogenase, needs to be activated through complexation by a special cofactor. There are several molybdenum cofactors, including molybdopterin (MPT), guanylyl molybdenum cofactor (MGD), cytidylyl molybdenum cofactor, or others [PMID 1587808]. The chemical nature and biosynthesis of molybdenum cofactors have been investigated in detail in bacteria [PMID 7836363, 8514783, 8514782, 1587808, 14761975] and plants [PMID 16669776, 16784786, 12147719, 16234918, 9421926]. All of the different cofactors are synthesized from molybdopterin (MPT). The variability of the molybdenum cofactors found in bacteria is achieved by the attachment of GMP, AMP, IMP, or CMP to the phosphate group of MPT. The MPT structure is conserved in all organisms and it has been demonstrated that its biosynthesis is preserved in bacteria and plants alike. It is produced from GTP via cyclic pyranopterin monophosphate (precursor Z) in two steps catalyzed by cyclic pyranopterin monophosphate synthase and molybdopterin synthase [PMID 7890743]. The small subunits of MPT synthases from different organisms (such as the bacterial MoaD protein) contain a double glycine motif at the C terminus. The free carboxylate group of the terminal glycine is activated by an accessory protein (MoeB in bacteria, MOCS3 in humans and Cnx5 in plants) to a carboxy-adenylate form, which is then sulfurylated by a sulfurase, resulting in a thiocarboxylate. Each small subunit in the complex donates the sulfur atom of the thiocarboxylate to cyclic pyranopterin monophosphate, resulting in formation of molybdopterin [PMID 11459846]. The insertion of Mo into molybdopterin, forming the biologically active prosthetic group, is catalyzed in eukaryotes by a multifunctional two-domain protein. The protein first activates molybdopterin to adenylyl-molybdopterin [PMID 15504727, 9341109, 11554796, 12590921, 10823911] and then inserts molybdate into the cofactor in a step that involves AMP cleavage [PMID 16636046, 15504727]. In a somewhat analogous manner, in Escherichia coli the MoeA protein mediates ligation of Mo to molybdopterin while the MogA protein enhances this process in an ATP-dependent manner [PMID 17198377]. The insertion of Mo coincides with the release of copper bound to the molybdopterin dithiolate sulfur [PMID 15306815] which seems to play a more stabilizing role of MPT-AMP than being actively involved in Mo insertion [PMID 16636046]. About This Pathway A difference between the prokaryotic and eukaryotic pathways occurs early in the pathway. In the bacterial pathway, the cysteine desulfurase (IscS) transfers a sulfur atom from L-cysteine directly to the small subunit of the MPT synthase, MoaD. In the eukaryotic pathway the sulfur from L-cysteine is first transferred to a cysteine desulfurylase (NFS1) [PMID 18650437], which transfers it to the sulfurylase domain of MOCS3. The latter transfers the sulfur to the small subunit of the molybdopterin synthase. Other differences between the two pathways are at the enzyme level. Some of the eukaryotic enzymes are fusion proteins with two functional domains, each catalyzing a different step in the pathway, while the bacterial proteins are single domain enzymes and catalyze only a single step.

Reaction steps:
1. S-adenosyl-L-methionine + GTP + a reduced two electron carrier => (8S)-3',8-cyclo-7,8-dihydroguanosine 5'-triphosphate + L-methionine + 5'-deoxyadenosine + an oxidized electron carrier + H+ (EC 4.1.99.22; RXN-8340)
   enzyme: GTP 3',8'-cyclase, encoded by CSS0028122, CSS0029964, CSS0036785
2. (8S)-3',8-cyclo-7,8-dihydroguanosine 5'-triphosphate => cyclic pyranopterin phosphate + diphosphate (EC 4.6.1.17; RXN-17809)
   enzyme: cyclic pyranopterin monophosphate synthase, encoded by CSS0028122, CSS0036785
3. cyclic pyranopterin phosphate + 2 thiocarboxylated [small subunit of molybdopterin synthase] + H2O => molybdopterin + 2 small subunit of molybdopterin synthase + 3 H+ (EC 2.8.1.12; RXN-8342)
   enzyme: molybdopterin synthase, encoded by CSS0002182, CSS0025148, CSS0011722
   follows step 5
4. a small subunit of molybdopterin synthase + ATP + H+ => a carboxy-adenylated [small subunit of molybdopterin synthase] + diphosphate (EC 2.7.7.80; RXN-11361)
   enzyme: molybdopterin-synthase adenylyltransferase, encoded by CSS0002819, CSS0031886, CSS0045323, CSS0049485
5. a carboxy-adenylated [small subunit of molybdopterin synthase] + a [molybdopterin synthase sulfurtransferase]-S-sulfanyl-L-cysteine + a reduced two electron carrier => a thiocarboxylated [small subunit of molybdopterin synthase] + a [molybdopterin synthase sulfurtransferase]-L-cysteine + AMP + an oxidized electron carrier + H+ (EC 2.8.1.11; RXN-12473)
   enzyme: molybdopterin synthase sulfurtransferase, encoded by CSS0002819, CSS0031886, CSS0045323, CSS0049485
6. H+ + molybdopterin + ATP => adenylyl-molybdopterin + diphosphate (EC 2.7.7.75; RXN-8344)
   enzyme: molybdopterin adenylyltransferase, encoded by CSS0046041, CSS0048937, CSS0038227
   follows step 3
7. adenylyl-molybdopterin + molybdate + H+ => MoO2-molybdopterin cofactor + AMP + H2O (EC 2.10.1.1; RXN-8348)
   enzyme: molybdopterin molybdotransferase, encoded by CSS0046041, CSS0048937, CSS0038227
8. L-cysteine + an [L-cysteine desulfurase]-L-cysteine <=> L-alanine + an [L-cysteine desulfurase]-S-sulfanyl-L-cysteine (EC 2.8.1.7; RXN0-308)
   no enzyme is linked to this step in the database

Genes (13): CSS0028122, CSS0029964, CSS0036785, CSS0002182, CSS0025148, CSS0011722, CSS0002819, CSS0031886, CSS0045323, CSS0049485, CSS0046041, CSS0048937, CSS0038227
